DUMP biosynthesis in Heligmosomoides polygyrus

Class: Pyrimidine metabolism. Proteins placed by automatic annotation (unreviewed entries).

Sub-pathway: dUMP from dCTP (dUTP route)
Step 2 of 2: dUTP diphosphatase (EC 3.6.1.23). Genes: A0A183G2G1
  dUTP + H2O = dUMP + diphosphate + H(+) [RHEA:10248]
